L-proline biosynthesis III

Organism: Zea mays CML103
Source: MaizeGDB_E2P2_CML103 E2P2 pathway table (computationally predicted pathway/genome database)

Reaction steps:
1. L-glutamate + ATP => γ-L-glutamyl 5-phosphate + ADP (EC 2.7.2.11; GLUTKIN-RXN)
   enzyme: glutamate 5-kinase, encoded by Zm00021ab138950, Zm00021ab294040, Zm00021ab354040, Zm00021ab373700
2. γ-L-glutamyl 5-phosphate + NADPH + H+ => L-glutamate 5-semialdehyde + phosphate + NADP+ (EC 1.2.1.41; GLUTSEMIALDEHYDROG-RXN)
   enzyme: glutamate-5-semialdehyde dehydrogenase, encoded by Zm00021ab138950, Zm00021ab294040, Zm00021ab354040, Zm00021ab373700
3. L-ornithine + 2-oxoglutarate => L-glutamate + L-glutamate 5-semialdehyde (EC 2.6.1.13; ORNITHINE-GLU-AMINOTRANSFERASE-RXN)
   enzyme: ornithine aminotransferase, encoded by Zm00021ab051160
4. L-glutamate 5-semialdehyde <=> H+ + H2O + (S)-1-pyrroline-5-carboxylate (SPONTPRO-RXN; spontaneous)
   follows step 2
5. (S)-1-pyrroline-5-carboxylate + NAD(P)H + 2 H+ => L-proline + NAD(P)+ (EC 1.5.1.2; PYRROLINECARBREDUCT-RXN)
   enzyme: pyrroline-5-carboxylate reductase, encoded by Zm00021ab142270

Genes (6): Zm00021ab138950, Zm00021ab294040, Zm00021ab354040, Zm00021ab373700, Zm00021ab051160, Zm00021ab142270

Identifier: PWY-3341
Pathway class: L-proline Biosynthesis
Evidence in the reference record: experimental
References: PMID 8022935, 1384052, 9576796, 8103048, 15032841, 12602867, 14742440

Summary (from the reference record of this pathway):
In addition to be a major constituent of proteins, proline also acts as an osmotic protectant in bacteria, plants and animals that are under osmotic stress. In Arabidopsis, proline can account for up to 20% of the free amino acid pool after salt stress[PMID 8022935]. There are two alternative routes in proline biosynthesis in higher plants: the ornithine and the glutamate pathways. It is also known that, as in plants, both ornithine and glutamate are precursors of proline biosynthesis in microorganisms and mammals. The plant glutamate pathway differs from that in bacteria and human. In bacteria and human, the conversion of glutamate to glutamate-5-semialdehyde (GSA) is catalyzed by two enzymes via two consecutive reactions, whereas, in higher plants the conversion is catalyzed by a bi-functional enzyme in a single reaction[PMID 1384052]. Many research activities have been devoted to understand the relative contributions of the two alternative pathways to the increased proline accumulations under stress. Measurement of free proline content and gene expression and enzyme activity levels from salt-stress treated plants[PMID 9576796] showed that in young Arabidopsis plants, both the ornithine and the glutamate pathways contribute to the increase of proline level during osmotic stress, whereas, in adult plants, only the glutamate pathway plays an important role in proline accumulation. The decreased ornithine aminotransferase (OAT) and increased pyrroline-5-carboxylate synthetase (P5CS) transcripts level in salt-stressed month bean plants suggested that the glutamate pathway is the major contributor in proline accumulation upon osmotic stress[PMID 8103048]. The same study also found that the glutamate pathway is upregulated under nitrogen limitation, whereas, the ornithine pathway is prominent under high nitrogen input. Studies of transcripts level of P5CS and OAT and their correlations with the free proline content in Medicago, however, suggested that both the ornithine and the glutamate pathways contribute to the osmotic stress-induced proline accumulation[PMID 15032841]. Abscisic acid (ABA) and salt stress stimulate proline biosynthesis in plants[PMID 12602867]. On the other hand, phospholipase D (PLD) was shown a negative regulator of proline biosynthesis in Arabidopsis thaliana[PMID 14742440]. The first reaction catalyzed by P5CS is the rate-limiting step. P5CS is primarily regulated at the transcriptional level[PMID 9351242].
